Organism: Haloflavibacter putidus. Proteins placed by automatic annotation (unreviewed entries).

Other members. Genes: FKR84_01945 (A0A507ZUZ5)

Pathway: UDP-alpha-D-xylose biosynthesis (nucleotide-sugar biosynthesis) in Haloflavibacter putidus.
